3-deoxy-D-manno-octulosonate biosynthesis in Parashewanella spongiae

Class: Carbohydrate biosynthesis. Proteins placed by automatic annotation (unreviewed entries).

Sub-pathway: 3-deoxy-D-manno-octulosonate from D-ribulose 5-phosphate
Step 2 of 3: 3-deoxy-8-phosphooctulonate synthase (EC 2.5.1.55). Genes: kdsA (D5R81_08835, A0A3A6UHH6)
  D-arabinose 5-phosphate + phosphoenolpyruvate + H2O = 3-deoxy-alpha-D-manno-2-octulosonate-8-phosphate + phosphate [RHEA:14053]
